# LOC103694242
Organism: Rattus norvegicus (translated from human by orthology)
Identifier: F1LUE9

Regulation collected from pathway and interaction resources:
1. A6HJQ8 acts on LOC103694242 [PhosphoPoint, SPIKE; PMID 14743216, 17145710]
2. A6IH00 acts on LOC103694242 [PhosphoPoint, SPIKE; PMID 14743216, 17145710]
3. Map3k1 acts on LOC103694242 [PhosphoPoint, SPIKE; PMID 14743216, 17145710]
4. Signalling regulators without a cited paper, each activates LOC103694242: Eif5b, Eif6 [Wang]
5. E2f4 regulates transcription of LOC103694242 [HTRIdb; PMID 17531812]
6. Foxp3 regulates transcription of LOC103694242 [HTRIdb; PMID 20554955]
7. Myc (Myc proto-oncogene protein) induces transcription of LOC103694242 [TFactS; PMID 11085504]
8. Binding partners, no direction known: A0A8I5ZVN3 [HINT, Wang; PMID 23636399, 25901680, 25957688, 27665925, 29143818, 31080011, 31160784, 32268098, 32601485, 32669547, 32680882, 32687489, 33009412, 33479117, 35674491, 36259929, 36302773, 36909531, 37020024, 37410842, 37491604, 37992713, 38227611, 38383785, 38383789]; A0A8I6AM85 [HINT, Wang; PMID 23636399, 25901680, 25957688, 27665925, 29143818, 31080011, 31160784, 32268098, 32601485, 32669547, 32680882, 32687489, 33009412, 33479117, 35674491, 36259929, 36302773, 36909531, 37020024, 37410842, 37491604, 37992713, 38227611, 38383785, 38383789]; A6ISF6 [HINT, HPRD, SPIKE; PMID 33961781, 16169070, 16713569]; A6K1C4 [HINT, Wang; PMID 23636399, 25901680, 25957688, 27665925, 29143818, 31080011, 31160784, 32268098, 32601485, 32669547, 32680882, 32687489, 33009412, 33479117, 35674491, 36259929, 36302773, 36909531, 37020024, 37410842, 37491604, 37992713, 38227611, 38383785, 38383789]; LOC120093247 [HINT, Wang; PMID 25901680, 29143818, 31080011, 31160784, 32268098, 32601485, 32669547, 32680882, 32687489, 33009412, 33479117, 35674491, 36259929, 36909531, 37020024, 37410842, 37491604, 37992713, 38227611, 38383785]; LOC120094652 [HINT, Wang; PMID 25901680, 29143818, 31080011, 31160784, 32268098, 32601485, 32669547, 32680882, 32687489, 33009412, 33479117, 35674491, 36259929, 36909531, 37020024, 37410842, 37491604, 37992713, 38227611, 38383785]; LOC120098629 [HINT, Wang; PMID 25901680, 29143818, 31080011, 31160784, 32268098, 32601485, 32669547, 32680882, 32687489, 33009412, 33479117, 35674491, 36259929, 36909531, 37020024, 37410842, 37491604, 37992713, 38227611, 38383785]; LOC134480579 [HINT, Wang; PMID 23636399, 25901680, 25957688, 27665925, 29143818, 31080011, 31160784, 32268098, 32601485, 32669547, 32680882, 32687489, 33009412, 33479117, 35674491, 36259929, 36302773, 36909531, 37020024, 37410842, 37491604, 37992713, 38227611, 38383785, 38383789]; LOC134480843 [HINT, Wang; PMID 23636399, 25901680, 25957688, 27665925, 29143818, 31080011, 31160784, 32268098, 32601485, 32669547, 32680882, 32687489, 33009412, 33479117, 35674491, 36259929, 36302773, 36909531, 37020024, 37410842, 37491604, 37992713, 38227611, 38383785, 38383789]; LOC134484088 [HINT, Wang; PMID 25901680, 29143818, 31080011, 31160784, 32268098, 32601485, 32669547, 32680882, 32687489, 33009412, 33479117, 35674491, 36259929, 36909531, 37020024, 37410842, 37491604, 37992713, 38227611, 38383785]; Rpl11 [HINT, Wang; PMID 33961781, 35271311]; Rpl18 [HINT, Wang; PMID 23636399, 25901680, 25957688, 27665925, 29143818, 31080011, 31160784, 32268098, 32601485, 32669547, 32680882, 32687489, 33009412, 33479117, 35674491, 36259929, 36302773, 36909531, 37020024, 37410842, 37491604, 37992713, 38227611, 38383785, 38383789]; Rpl21-ps25 [HINT, Wang; PMID 23636399, 25901680, 25957688, 27665925, 29143818, 31080011, 31160784, 32268098, 32601485, 32669547, 32680882, 32687489, 33009412, 33479117, 35674491, 36259929, 36302773, 36909531, 37020024, 37410842, 37491604, 37992713, 38227611, 38383785, 38383789]; Rpl29 [HINT, Wang; PMID 25901680, 29143818, 31080011, 31160784, 32268098, 32601485, 32669547, 32680882, 32687489, 33009412, 33479117, 35674491, 36259929, 36909531, 37020024, 37410842, 37491604, 37992713, 38227611, 38383785]; Rpl4-ps1 [HINT, Wang; PMID 23636399, 25901680, 25957688, 27665925, 29143818, 31080011, 31160784, 32268098, 32601485, 32669547, 32680882, 32687489, 33009412, 33479117, 35271311, 35674491, 36259929, 36302773, 36909531, 37020024, 37410842, 37491604, 37992713, 38227611, 38383785, 38383789]; Rpl6 [HINT, Wang; PMID 23636399, 25901680, 27665925, 29143818, 31080011, 32268098, 32601485, 32669547, 32680882, 32687489, 33009412, 37020024, 37410842, 37491604, 37992713, 38227611, 38383785]; Rps29-ps20 [HINT, Wang; PMID 25901680, 29143818, 31080011, 31160784, 32268098, 32601485, 32669547, 32680882, 32687489, 33009412, 33479117, 35674491, 36259929, 36909531, 37020024, 37410842, 37491604, 37992713, 38227611, 38383785]; Zfp7 [HPRD, Lit-BM-17; PMID 9268371]